Organism: Thiolapillus brandeum. Proteins placed by automatic annotation (unreviewed entries).

Sub-pathway: menaquinol from 1,4-dihydroxy-2-naphthoate
Step 1 of 2: 1,4-dihydroxy-2-naphthoate polyprenyltransferase (EC 2.5.1.74). Genes: menA (TBH_C0634, A0A7U6GH78)
  an all-trans-polyprenyl diphosphate + 1,4-dihydroxy-2-naphthoate + H(+) = a 2-demethylmenaquinol + CO2 + diphosphate [RHEA:26478]
Step 2 of 2: demethylmenaquinone methyltransferase (EC 2.1.1.163); 2-methoxy-6-polyprenyl-1,4-benzoquinol methylase (EC 2.1.1.201). Genes: ubiE (TBH_C0347, A0A7U6GGM4)
  a 2-demethylmenaquinol + S-adenosyl-L-methionine = a menaquinol + S-adenosyl-L-homocysteine + H(+) [RHEA:42640]
  a 2-methoxy-6-(all-trans-polyprenyl)benzene-1,4-diol + S-adenosyl-L-methionine = a 5-methoxy-2-methyl-3-(all-trans-polyprenyl)benzene-1,4-diol + S-adenosyl-L-homocysteine + H(+) [RHEA:28286]

Not placed at a step:
Member: 2-succinyl-5-enolpyruvyl-6-hydroxy-3-cyclohexene-1-carboxylic-acid synthase (EC 2.2.1.9). Genes: menD (TBH_C0632, A0A7U6JHU5)
  isochorismate + 2-oxoglutarate + H(+) = 5-enolpyruvoyl-6-hydroxy-2-succinyl-cyclohex-3-ene-1-carboxylate + CO2 [RHEA:25593]
Member: 1,4-dihydroxy-2-naphthoyl-CoA synthase (EC 4.1.3.36). Genes: menB (TBH_C0633, A0A7U6GH56)
  2-succinylbenzoyl-CoA + H(+) = 1,4-dihydroxy-2-naphthoyl-CoA + H2O [RHEA:26562]

Pathway: menaquinone biosynthesis (quinol/quinone metabolism) in Thiolapillus brandeum.
